# Protein biosynthesis > ribosome biogenesis > rRNA biosynthesis > ITS2 rRNA removal > polynucleotide kinase (GRC3)

Organism: Prasinoderma coloniale
Source: MapMan bin assignment (PLAZA 5.0)

Genes assigned to this bin (1):
- PRCOL_00002205

Identifier: 17.1.1.9.2
Parent bin: Protein biosynthesis > ribosome biogenesis > rRNA biosynthesis > ITS2 rRNA removal
